UMP biosynthesis via de novo pathway in Bacillus oleivorans

Class: Pyrimidine metabolism. Proteins placed by automatic annotation (unreviewed entries).

Sub-pathway: (S)-dihydroorotate from bicarbonate
Step 1 of 3: carbamoyl-phosphate synthase (glutamine-hydrolyzing) (EC 6.3.5.5); glutaminase (EC 3.5.1.2). Genes: carA (SAMN05877753_102252, A0A285CKZ5), carA (SAMN05877753_10797, A0A285D2T9)
  hydrogencarbonate + L-glutamine + 2 ATP + H2O = carbamoyl phosphate + L-glutamate + 2 ADP + phosphate + 2 H(+) [RHEA:18633]
  L-glutamine + H2O = L-glutamate + NH4(+) [RHEA:15889]
Step 1 of 3: carbamoyl-phosphate synthase (glutamine-hydrolyzing) (EC 6.3.5.5); carbamoyl-phosphate synthase (ammonia) (EC 6.3.4.16). Genes: carB (SAMN05877753_102253, A0A285CLY2), carB (SAMN05877753_10798, A0A285D1F3)
  hydrogencarbonate + L-glutamine + 2 ATP + H2O = carbamoyl phosphate + L-glutamate + 2 ADP + phosphate + 2 H(+) [RHEA:18633]
  hydrogencarbonate + NH4(+) + 2 ATP = carbamoyl phosphate + 2 ADP + phosphate + 2 H(+) [RHEA:18029]
Step 2 of 3: aspartate carbamoyltransferase (EC 2.1.3.2). Genes: pyrB (SAMN05877753_10795, A0A285D163)
  carbamoyl phosphate + L-aspartate = N-carbamoyl-L-aspartate + phosphate + H(+) [RHEA:20013]
Step 3 of 3: dihydroorotase (EC 3.5.2.3). Genes: pyrC (SAMN05877753_10796, A0A285D110)
  (S)-dihydroorotate + H2O = N-carbamoyl-L-aspartate + H(+) [RHEA:24296]

Sub-pathway: orotate from (S)-dihydroorotate (NAD(+) route)
Step 1 of 1: dihydroorotate dehydrogenase (NAD(+)) (EC 1.3.1.14). Genes: pyrD (SAMN05877753_107100, A0A285D174)
  (S)-dihydroorotate + NAD(+) = orotate + NADH + H(+) [RHEA:13513]
  (S)-dihydroorotate + A = orotate + AH2 [RHEA:18073]

Sub-pathway: UMP from orotate
Step 1 of 2: orotate phosphoribosyltransferase (EC 2.4.2.10). Genes: pyrE (SAMN05877753_107102, A0A285D2U8)
  orotidine 5'-phosphate + diphosphate = orotate + 5-phospho-alpha-D-ribose 1-diphosphate [RHEA:10380]
Step 2 of 2: orotidine-5'-phosphate decarboxylase (EC 4.1.1.23). Genes: pyrF (SAMN05877753_107101, A0A285D122)
  orotidine 5'-phosphate + H(+) = UMP + CO2 [RHEA:11596]

Not placed at a step:
Other members. Genes: pyrK (SAMN05877753_10799, A0A285D0Z0)
